CTP biosynthesis via salvage pathway in Venturia effusa

Class: Pyrimidine metabolism. Proteins placed by automatic annotation (unreviewed entries).

Sub-pathway: CTP from cytidine
Step 1 of 3: uridine/cytidine kinase (EC 2.7.1.48). Genes: FKW77_009642 (A0A517LD73)
  uridine + ATP = UMP + ADP + H(+) [RHEA:16825]
  cytidine + ATP = CMP + ADP + H(+) [RHEA:24674]
